Valine, leucine and isoleucine biosynthesis - Actinomadura citrea
KEGG pathway acir00290
Organism: Actinomadura citrea (Prokaryotes > Bacteria > Actinomycetota > Actinomadura)
Derived from the reference map by orthology, which does not show that the pathway is active here.
Class: Metabolism > Amino acid metabolism

## Valine/isoleucine biosynthesis, pyruvate => valine / 2-oxobutanoate => isoleucine (module M00019, complete in this genome)
1) Pyruvate => (S)-2-Acetolactate. (S)-2-Acetolactate + CO2 <=> 2 Pyruvate (R00226, EC 2.2.1.6). Catalysed by acetolactate synthase I/II/III large subunit: OG979_07400, OG979_28005, OG979_35870; acetolactate synthase I/III small subunit: ilvN (OG979_07395).
2) (S)-2-Acetolactate <=> 3-Hydroxy-3-methyl-2-oxobutanoic acid (R05071, EC 1.1.1.86). Catalysed by ketol-acid reductoisomerase: ilvC (OG979_07390).
3) 3-Hydroxy-3-methyl-2-oxobutanoic acid <=> (R)-2,3-Dihydroxy-3-methylbutanoate. (R)-2,3-Dihydroxy-3-methylbutanoate + NADP+ <=> 3-Hydroxy-3-methyl-2-oxobutanoic acid + NADPH + H+ (R04440, EC 1.1.1.86). Catalysed by ketol-acid reductoisomerase: ilvC.
Alternative to steps 2-3: (S)-2-Acetolactate => (R)-2,3-Dihydroxy-3-methylbutanoate. (R)-2,3-Dihydroxy-3-methylbutanoate + NADP+ <=> (S)-2-Acetolactate + NADPH + H+ (R04439, EC 1.1.1.86). Catalysed by ketol-acid reductoisomerase: ilvC.
4) (R)-2,3-Dihydroxy-3-methylbutanoate => 3-Methyl-2-oxobutanoic acid. (R)-2,3-Dihydroxy-3-methylbutanoate <=> 3-Methyl-2-oxobutanoic acid + H2O (R04441, EC 4.2.1.9). Catalysed by dihydroxy-acid dehydratase: ilvD (OG979_28170).
5) 3-Methyl-2-oxobutanoic acid => L-Valine. L-Valine + 2-Oxoglutarate <=> 3-Methyl-2-oxobutanoic acid + L-Glutamate (R01214, EC 2.6.1.42). Catalysed by branched-chain amino acid aminotransferase: OG979_07340, OG979_34330.
6) New starting compound: 2-Oxobutanoate => (S)-2-Aceto-2-hydroxybutanoate. Pyruvate + 2-Oxobutanoate <=> (S)-2-Aceto-2-hydroxybutanoate + CO2 (R08648, EC 2.2.1.6). Catalysed by acetolactate synthase I/II/III large subunit: OG979_07400, OG979_28005, OG979_35870; acetolactate synthase I/III small subunit: ilvN.
7) (S)-2-Aceto-2-hydroxybutanoate <=> (R)-3-Hydroxy-3-methyl-2-oxopentanoate (R05069, EC 1.1.1.86). Catalysed by ketol-acid reductoisomerase: ilvC.
8) (R)-3-Hydroxy-3-methyl-2-oxopentanoate <=> (R)-2,3-Dihydroxy-3-methylpentanoate. (R)-2,3-Dihydroxy-3-methylpentanoate + NADP+ <=> (R)-3-Hydroxy-3-methyl-2-oxopentanoate + NADPH + H+ (R05068, EC 1.1.1.86). Catalysed by ketol-acid reductoisomerase: ilvC.
9) (R)-2,3-Dihydroxy-3-methylpentanoate => (S)-3-Methyl-2-oxopentanoic acid. (R)-2,3-Dihydroxy-3-methylpentanoate <=> (S)-3-Methyl-2-oxopentanoic acid + H2O (R05070, EC 4.2.1.9). Catalysed by dihydroxy-acid dehydratase: ilvD.
10) (S)-3-Methyl-2-oxopentanoic acid => L-Isoleucine. L-Isoleucine + 2-Oxoglutarate <=> (S)-3-Methyl-2-oxopentanoic acid + L-Glutamate (R02199, EC 2.6.1.42). Catalysed by branched-chain amino acid aminotransferase: OG979_07340, OG979_34330.

## Leucine biosynthesis, 2-oxoisovalerate => 2-oxoisocaproate (module M00432, complete in this genome)
1) 3-Methyl-2-oxobutanoic acid + Acetyl-CoA => alpha-Isopropylmalate. alpha-Isopropylmalate + CoA <=> Acetyl-CoA + 3-Methyl-2-oxobutanoic acid + H2O (R01213, EC 2.3.3.13). Catalysed by 2-isopropylmalate synthase: leuA (OG979_05595), cimA (OG979_07325), leuA (OG979_31405).
2) alpha-Isopropylmalate <=> (2R,3S)-3-Isopropylmalate. alpha-Isopropylmalate <=> 2-Isopropylmaleate + H2O (R03968, EC 4.2.1.33). Catalysed by 3-isopropylmalate/(R)-2-methylmalate dehydratase large subunit: leuC (OG979_07105), OG979_35465; 3-isopropylmalate/(R)-2-methylmalate dehydratase small subunit: leuD (OG979_07100), OG979_35460. Then: (2R,3S)-3-Isopropylmalate <=> 2-Isopropylmaleate + H2O (R04001, EC 4.2.1.33). Catalysed by 3-isopropylmalate/(R)-2-methylmalate dehydratase large subunit: leuC, OG979_35465; 3-isopropylmalate/(R)-2-methylmalate dehydratase small subunit: leuD, OG979_35460.
3) (2R,3S)-3-Isopropylmalate => 4-Methyl-2-oxopentanoate. (2R,3S)-3-Isopropylmalate + NAD+ <=> (2S)-2-Isopropyl-3-oxosuccinate + NADH + H+ (R04426, EC 1.1.1.85). Catalysed by 3-isopropylmalate dehydrogenase: OG979_07345. Then: 4-Methyl-2-oxopentanoate + CO2 <=> (2S)-2-Isopropyl-3-oxosuccinate (R01652). Non-enzymatic.

## Isoleucine biosynthesis, pyruvate => 2-oxobutanoate (module M00535, partly present)
1) Pyruvate => (R)-2-Methylmalate. Reaction R07399. No gene is listed for this step.
2) (R)-2-Methylmalate => 2-Methylmaleate. (R)-2-Methylmalate <=> 2-Methylmaleate + H2O (R03896, EC 4.2.1.35). Catalysed by 3-isopropylmalate/(R)-2-methylmalate dehydratase large subunit: leuC, OG979_35465; 3-isopropylmalate/(R)-2-methylmalate dehydratase small subunit: leuD, OG979_35460.
3) 2-Methylmaleate => D-erythro-3-Methylmalate. 2-Methylmaleate + H2O <=> D-erythro-3-Methylmalate (R03898, EC 4.2.1.35). Catalysed by 3-isopropylmalate/(R)-2-methylmalate dehydratase large subunit: leuC, OG979_35465; 3-isopropylmalate/(R)-2-methylmalate dehydratase small subunit: leuD, OG979_35460.
4) D-erythro-3-Methylmalate => 2-Oxobutanoate. 2-Oxobutanoate + CO2 + NADH + H+ <=> D-erythro-3-Methylmalate + NAD+ (R00994, EC 1.1.1.85). Catalysed by 3-isopropylmalate dehydrogenase: OG979_07345.

## Further reactions
L-Threonine => 2-Oxobutanoate. L-Threonine <=> 2-Oxobutanoate + Ammonia (R00996, EC 4.3.1.19). Catalysed by threonine dehydratase: ilvA (OG979_10810), OG979_11915, OG979_20295, OG979_21870, OG979_32400.
3-Methyl-2-oxobutanoic acid <=> L-Valine. L-Valine + Pyruvate <=> 3-Methyl-2-oxobutanoic acid + L-Alanine (R01215, EC 2.6.1.66). Catalysed by alanine-synthesizing transaminase: OG979_29230.
L-Leucine <=> 4-Methyl-2-oxopentanoate. L-Leucine + 2-Oxoglutarate <=> 4-Methyl-2-oxopentanoate + L-Glutamate (R01090, EC 2.6.1.42). Catalysed by branched-chain amino acid aminotransferase: OG979_07340, OG979_34330.

## Compounds on the reference map, across all species
Pyruvate; Acetyl-CoA; 2-Oxobutanoate; L-Leucine; 3-Methyl-2-oxobutanoic acid; L-Valine; L-Threonine; 4-Methyl-2-oxopentanoate; L-Isoleucine; (S)-3-Methyl-2-oxopentanoic acid; 2-Methylmaleate; alpha-Isopropylmalate; (R)-2-Methylmalate; 2-Isopropylmaleate; 3-Hydroxy-3-methyl-2-oxobutanoic acid; (2S)-2-Isopropyl-3-oxosuccinate; (R)-2,3-Dihydroxy-3-methylbutanoate; (2R,3S)-3-Isopropylmalate; (S)-2-Aceto-2-hydroxybutanoate; (R)-2,3-Dihydroxy-3-methylpentanoate; (S)-2-Acetolactate; D-erythro-3-Methylmalate; (R)-3-Hydroxy-3-methyl-2-oxopentanoate

## Modules complete in this genome
Valine/isoleucine biosynthesis, pyruvate => valine / 2-oxobutanoate => isoleucine (M00019)
Isoleucine biosynthesis, threonine => 2-oxobutanoate => isoleucine (M00570)
Leucine biosynthesis, 2-oxoisovalerate => 2-oxoisocaproate (M00432)

## Related pathways
Glycine, serine and threonine metabolism; Valine, leucine and isoleucine degradation; Pyruvate metabolism
